UDP-alpha-D-glucuronate biosynthesis in Morus notabilis

Class: Nucleotide-sugar biosynthesis. Proteins placed by automatic annotation (unreviewed entries).

Sub-pathway: UDP-alpha-D-glucuronate from UDP-alpha-D-glucose
Step 1 of 1: UDP-glucose 6-dehydrogenase (EC 1.1.1.22). Genes: L484_021004 (W9R4P1), L484_006653 (W9SAA4), L484_006106 (W9SIN8)
  UDP-alpha-D-glucose + 2 NAD(+) + H2O = UDP-alpha-D-glucuronate + 2 NADH + 3 H(+) [RHEA:23596]
